MapMan bin: Phytohormone action > brassinosteroid > biosynthesis > steroid 5-alpha-reductase (DET2)
Species: Marchantia polymorpha
Database: MapMan bin assignment (MapMan store resource 538)
Identifier: 11.3.1.3
Parent bin: Phytohormone action > brassinosteroid > biosynthesis

Genes assigned to this bin (1):
- mapoly0170s0018
